Target: DGUOK
Organism: Homo sapiens
Evidence: text mining, prediction, high-throughput screens or automatic expansion of pathway diagrams; not curated as such by hand
Identifier: Q16854
Protein name: Deoxyguanosine kinase, mitochondrial

Text-mined or predicted regulation:
- EGR2 (E3 SUMO-protein ligase EGR2) induces transcription of DGUOK [ExTRI; PMID 23129747]
- Transcription factors without a cited paper, each regulates transcription of DGUOK: CEBPA, CTCF, EGR1, FOXA1, SPI1, TAL1, TFAP2C [PAZAR, DoRothEA confidence D]; ELK1 [ReMap, DoRothEA confidence D]; ETS1 [HOCOMOCO, PAZAR, DoRothEA confidence C]; TP53 [ARACNe-GTEx, PAZAR, DoRothEA confidence D]